# Butanoate metabolism - Klebsiella ornithinolytica S12
KEGG pathway ron00650
Organism: Klebsiella ornithinolytica S12 (Prokaryotes > Bacteria > Enterobacteria > Klebsiella)
Derived from the reference map by orthology, which does not show that the pathway is active here.
Class: Metabolism > Carbohydrate metabolism

## GABA (gamma-Aminobutyrate) shunt (module M00027, partly present)
1. L-Glutamate => 4-Aminobutanoate. Reaction R00261. No gene is listed for this step.
2. 4-Aminobutanoate <=> Succinate semialdehyde. 4-Aminobutanoate + 2-Oxoglutarate <=> Succinate semialdehyde + L-Glutamate (R01648, EC 2.6.1.19). Catalysed by 4-aminobutyrate aminotransferase: TE10_00695, TE10_11000.
3. Succinate semialdehyde => Succinate. Succinate semialdehyde + NAD+ + H2O <=> Succinate + NADH + H+ (R00713, EC 1.2.1.16, 1.2.1.24). Catalysed by succinate-semialdehyde dehydrogenase / glutarate-semialdehyde dehydrogenase: TE10_05415, gabD (TE10_07015); succinate-semialdehyde dehydrogenase: TE10_15050. Alternatively: Succinate semialdehyde + NADP+ + H2O <=> Succinate + NADPH + H+ (R00714, EC 1.2.1.16, 1.2.1.79). Catalysed by succinate-semialdehyde dehydrogenase / glutarate-semialdehyde dehydrogenase: TE10_05415, gabD; succinate-semialdehyde dehydrogenase: TE10_15050.

## Further reactions
Acetyl-CoA <=> Acetoacetyl-CoA. 2 Acetyl-CoA <=> CoA + Acetoacetyl-CoA (R00238, EC 2.3.1.9). Catalysed by acetyl-CoA C-acetyltransferase: TE10_16900, TE10_23040.
Acetoacetate <=> (R)-3-Hydroxybutanoate. (R)-3-Hydroxybutanoate + NAD+ <=> Acetoacetate + NADH + H+ (R01361, EC 1.1.1.30). Catalysed by 3-hydroxybutyrate dehydrogenase: TE10_16915.
Acetoacetate <=> Acetoacetyl-CoA. Succinyl-CoA + Acetoacetate <=> Succinate + Acetoacetyl-CoA (R00410, EC 2.8.3.5). Catalysed by 3-oxoacid CoA-transferase subunit A: TE10_16890; 3-oxoacid CoA-transferase subunit B: TE10_16895.
Succinate <=> Fumarate. Quinone + Succinate <=> Hydroquinone + Fumarate (R02164, EC 1.3.5.1). Catalysed by succinate dehydrogenase flavoprotein subunit: sdhA (TE10_09470); succinate dehydrogenase iron-sulfur subunit: sdhB (TE10_09475); succinate dehydrogenase cytochrome b subunit: sdhC (TE10_09460); succinate dehydrogenase membrane anchor subunit: sdhD (TE10_09465); succinate dehydrogenase flavoprotein subunit: TE10_04300; succinate dehydrogenase iron-sulfur subunit: TE10_04295; succinate dehydrogenase subunit C: TE10_04290; succinate dehydrogenase subunit D: TE10_04285.
(R)-Malate <=> Pyruvate. (R)-Malate + NAD+ <=> Pyruvate + CO2 + NADH + H+ (R00215, EC 1.1.1.83). Catalysed by tartrate dehydrogenase/decarboxylase / D-malate dehydrogenase: TE10_10990, TE10_15280.
Pyruvate => Acetyl-CoA. Acetyl-CoA + Formate <=> CoA + Pyruvate (R00212, EC 2.3.1.54). Catalysed by formate C-acetyltransferase: TE10_10385.
Pyruvate => (S)-2-Acetolactate. (S)-2-Acetolactate + CO2 <=> 2 Pyruvate (R00226, EC 2.2.1.6). Catalysed by acetolactate synthase I/II/III large subunit: TE10_02075, TE10_02960, TE10_06160, TE10_16935, TE10_23700; acetolactate synthase I/III small subunit: TE10_02070, ilvH (TE10_06165); acetolactate synthase II small subunit: ilvM (TE10_02965).
(S)-2-Acetolactate => (R)-Acetoin. (S)-2-Acetolactate <=> (R)-Acetoin + CO2 (R02948, EC 4.1.1.5). Catalysed by acetolactate decarboxylase: TE10_16930.
(R)-Acetoin <=> (R,R)-Butane-2,3-diol. (R,R)-Butane-2,3-diol + NAD+ <=> (R)-Acetoin + NADH + H+ (R02946, EC 1.1.1.4). Catalysed by meso-butanediol dehydrogenase / (S,S)-butanediol dehydrogenase / diacetyl reductase: TE10_08785, TE10_16940, TE10_23450.
Diacetyl => (R)-Acetoin. (R)-Acetoin + NAD+ <=> Diacetyl + NADH + H+ (R02855, EC 1.1.1.303). Catalysed by meso-butanediol dehydrogenase / (S,S)-butanediol dehydrogenase / diacetyl reductase: TE10_08785, TE10_16940, TE10_23450.
Diacetyl => (S)-Acetoin. Diacetyl + NADH + H+ <=> (S)-Acetoin + NAD+ (R09078, EC 1.1.1.304). Catalysed by meso-butanediol dehydrogenase / (S,S)-butanediol dehydrogenase / diacetyl reductase: TE10_08785, TE10_16940, TE10_23450.
(S)-Acetoin <=> (S,S)-Butane-2,3-diol. (S,S)-Butane-2,3-diol + NAD+ <=> (S)-Acetoin + NADH + H+ (R03707, EC 1.1.1.76). Catalysed by meso-butanediol dehydrogenase / (S,S)-butanediol dehydrogenase / diacetyl reductase: TE10_08785, TE10_16940, TE10_23450.
Pyruvate => Acetyl-CoA. 2 Reduced ferredoxin + Acetyl-CoA + CO2 + 2 H+ <=> 2 Oxidized ferredoxin + Pyruvate + CoA (R01196, EC 1.2.7.1). Catalysed by pyruvate-ferredoxin/flavodoxin oxidoreductase: TE10_12890, TE10_14785.
Butanal => Butanoyl-CoA. Butanal + CoA + NAD+ <=> Butanoyl-CoA + NADH + H+ (R01172, EC 1.2.1.10). Catalysed by acetaldehyde dehydrogenase / alcohol dehydrogenase: TE10_17475.
Crotonoyl-CoA <=> (S)-3-Hydroxybutanoyl-CoA. (S)-3-Hydroxybutanoyl-CoA <=> Crotonoyl-CoA + H2O (R03026, EC 4.2.1.17). Catalysed by enoyl-CoA hydratase: TE10_13015; 3-hydroxyacyl-CoA dehydrogenase / enoyl-CoA hydratase / 3-hydroxybutyryl-CoA epimerase: fadJ (TE10_20530); 3-hydroxyacyl-CoA dehydrogenase / enoyl-CoA hydratase / 3-hydroxybutyryl-CoA epimerase / enoyl-CoA isomerase: fadB (TE10_03330).
(S)-3-Hydroxybutanoyl-CoA <=> Acetoacetyl-CoA. (S)-3-Hydroxybutanoyl-CoA + NAD+ <=> Acetoacetyl-CoA + NADH + H+ (R01975, EC 1.1.1.35). Catalysed by 3-hydroxyacyl-CoA dehydrogenase / enoyl-CoA hydratase / 3-hydroxybutyryl-CoA epimerase: fadJ; 3-hydroxyacyl-CoA dehydrogenase / enoyl-CoA hydratase / 3-hydroxybutyryl-CoA epimerase / enoyl-CoA isomerase: fadB.
(S)-3-Hydroxybutanoyl-CoA <=> Acetoacetyl-CoA. (S)-3-Hydroxybutanoyl-CoA + NADP+ <=> Acetoacetyl-CoA + NADPH + H+ (R01976, EC 1.1.1.157). Catalysed by 3-hydroxybutyryl-CoA dehydrogenase: TE10_13025, TE10_16905.
(S)-3-Hydroxybutanoyl-CoA <=> (R)-3-Hydroxybutanoyl-CoA (R03276, EC 5.1.2.3). Catalysed by 3-hydroxyacyl-CoA dehydrogenase / enoyl-CoA hydratase / 3-hydroxybutyryl-CoA epimerase: fadJ; 3-hydroxyacyl-CoA dehydrogenase / enoyl-CoA hydratase / 3-hydroxybutyryl-CoA epimerase / enoyl-CoA isomerase: fadB.
meso-2,3-Butanediol <=> (R)-Acetoin. meso-2,3-Butanediol + NAD+ <=> (R)-Acetoin + NADH + H+ (R10505, EC 1.1.1.-). Catalysed by meso-butanediol dehydrogenase / (S,S)-butanediol dehydrogenase / diacetyl reductase: TE10_08785, TE10_16940, TE10_23450.

## Compounds on the reference map, across all species
Pyruvate; Acetyl-CoA; L-Glutamate; 2-Oxoglutarate; Succinate; Succinyl-CoA; Fumarate; Methanol; Butanoyl-CoA; Acetoacetate; Acetone; Succinate semialdehyde; Butanoic acid; Acetoacetyl-CoA; 4-Aminobutanoate; (S)-3-Hydroxy-3-methylglutaryl-CoA; (R)-Malate; Diacetyl; (R)-Acetoin; Crotonoyl-CoA; 4-Hydroxybutanoic acid; (R)-3-Hydroxybutanoate; (S)-3-Hydroxybutanoyl-CoA; Maleic acid; Butanal; (S)-Acetoin; Propan-2-ol; Vinylacetyl-CoA; Glutaconyl-1-CoA; Butanoylphosphate; 2-Hydroxyglutarate; (R,R)-Butane-2,3-diol; (S,S)-Butane-2,3-diol; 2-Hydroxyglutaryl-CoA; (R)-3-Hydroxybutanoyl-CoA; (R)-3-((R)-3-Hydroxybutanoyloxy)butanoate; (S)-2-Acetolactate; 1-Butanol; Poly-beta-hydroxybutyrate; 3-Butynoate; 3-Butyn-1-al; 3-Butyn-1-ol; 4-Hydroxybutyryl-CoA; Methyl acetate; meso-2,3-Butanediol; Propane; Butane

## Related pathways
Glycolysis / Gluconeogenesis; Citrate cycle (TCA cycle); Alanine, aspartate and glutamate metabolism; Arginine and proline metabolism; Pyruvate metabolism; Vitamin B6 metabolism
